Organism: Halocatena pleomorpha. Proteins placed by automatic annotation (unreviewed entries).

Sub-pathway: NAD(+) from deamido-NAD(+) (ammonia route)
Step 1 of 1: NAD(+) synthase (EC 6.3.1.5). Genes: nadE (EIK79_03705, A0A3P3RI33)
  deamido-NAD(+) + NH4(+) + ATP = AMP + diphosphate + NAD(+) + H(+) [RHEA:21188]

Sub-pathway: NAD(+) from nicotinamide D-ribonucleotide
Step 1 of 1: nicotinamide-nucleotide adenylyltransferase (EC 2.7.7.1). Genes: EIK79_14275 (A0A3P3R7H7)
  beta-nicotinamide D-ribonucleotide + ATP + H(+) = diphosphate + NAD(+) [RHEA:21360]

Sub-pathway: quinolinate from iminoaspartate
Step 1 of 1: quinolinate synthase (EC 2.5.1.72). Genes: nadA (EIK79_03495, A0A3P3RL34)
  iminosuccinate + dihydroxyacetone phosphate = quinolinate + phosphate + 2 H2O + H(+) [RHEA:25888]

Sub-pathway: nicotinate D-ribonucleotide from quinolinate
Step 1 of 1: nicotinate-nucleotide diphosphorylase (carboxylating) (EC 2.4.2.19). Genes: nadC (EIK79_03505, A0A3P3RIB2)
  nicotinate beta-D-ribonucleotide + CO2 + diphosphate = quinolinate + 5-phospho-alpha-D-ribose 1-diphosphate + 2 H(+) [RHEA:12733]

Not placed at a step:
Other members. Genes: EIK79_03500 (A0A3P3RIE3)

Pathway: NAD(+) biosynthesis (cofactor biosynthesis) in Halocatena pleomorpha.
